L-homocysteine biosynthesis in Glomus cerebriforme

Class: Amino-acid biosynthesis. Proteins placed by automatic annotation (unreviewed entries).

Sub-pathway: L-homocysteine from S-adenosyl-L-homocysteine
Step 1 of 1: adenosylhomocysteinase (EC 3.13.2.1). Genes: C1645_797150 (A0A397STX1), C1645_762872 (A0A397T5V4)
  S-adenosyl-L-homocysteine + H2O = L-homocysteine + adenosine [RHEA:21708]
